L-leucine biosynthesis in Corynebacterium genitalium ATCC 33030

Class: Amino-acid biosynthesis. Proteins placed by automatic annotation (unreviewed entries).

Sub-pathway: L-leucine from 3-methyl-2-oxobutanoate
Step 1 of 4: 2-isopropylmalate synthase (EC 2.3.3.13). Genes: leuA (HMPREF0291_10445, D7WBF6)
  3-methyl-2-oxobutanoate + acetyl-CoA + H2O = (2S)-2-isopropylmalate + CoA + H(+) [RHEA:21524]
Step 2 of 4: 3-isopropylmalate dehydratase (EC 4.2.1.33). Genes: leuD (HMPREF0291_11752, D7WD64), leuC (HMPREF0291_11753, D7WD65)
  (2R,3S)-3-isopropylmalate = (2S)-2-isopropylmalate [RHEA:32287]
Step 3 of 4: 3-isopropylmalate dehydrogenase (EC 1.1.1.85). Genes: leuB (HMPREF0291_11770, D7WD82)
  (2R,3S)-3-isopropylmalate + NAD(+) = 4-methyl-2-oxopentanoate + CO2 + NADH [RHEA:32271]
Step 4 of 4: branched-chain-amino-acid transaminase (EC 2.6.1.42). Genes: ilvE (HMPREF0291_11221, D7WEI7)
  L-valine + 2-oxoglutarate = 3-methyl-2-oxobutanoate + L-glutamate [RHEA:24813]
  L-leucine + 2-oxoglutarate = 4-methyl-2-oxopentanoate + L-glutamate [RHEA:18321]
  L-isoleucine + 2-oxoglutarate = (S)-3-methyl-2-oxopentanoate + L-glutamate [RHEA:24801]
